Pathway: Lipoic acid metabolism - Citrifermentans bemidjiense
KEGG pathway gbm00785
Organism: Citrifermentans bemidjiense (Prokaryotes > Bacteria > Thermodesulfobacteriota > Citrifermentans)
Derived from the reference map by orthology, which does not show that the pathway is active here.
Class: Metabolism > Metabolism of cofactors and vitamins

Pyruvate oxidation, pyruvate => acetyl-CoA (module M00307, complete in this genome)
1) Pyruvate + Thiamin diphosphate => 2-(alpha-Hydroxyethyl)thiamine diphosphate. Pyruvate + Thiamin diphosphate <=> 2-(alpha-Hydroxyethyl)thiamine diphosphate + CO2 (R00014, EC 1.2.4.1). Catalysed by pyruvate dehydrogenase E1 component subunit alpha: bkdA (Gbem_0459), pdhA (Gbem_2257); pyruvate dehydrogenase E1 component subunit beta: bkdB (Gbem_0460), pdhB (Gbem_2251).
2) 2-(alpha-Hydroxyethyl)thiamine diphosphate + Enzyme N6-(lipoyl)lysine <=> [Dihydrolipoyllysine-residue acetyltransferase] S-acetyldihydrolipoyllysine + Thiamin diphosphate (R03270, EC 1.2.4.1). Catalysed by pyruvate dehydrogenase E1 component subunit alpha: bkdA, pdhA; pyruvate dehydrogenase E1 component subunit beta: bkdB, pdhB.
3) [Dihydrolipoyllysine-residue acetyltransferase] S-acetyldihydrolipoyllysine => Acetyl-CoA + Enzyme N6-(dihydrolipoyl)lysine. Acetyl-CoA + Enzyme N6-(dihydrolipoyl)lysine <=> CoA + [Dihydrolipoyllysine-residue acetyltransferase] S-acetyldihydrolipoyllysine (R02569, EC 2.3.1.12). Catalysed by pyruvate dehydrogenase E2 component (dihydrolipoyllysine-residue acetyltransferase): bkdF (Gbem_0461), aceF (Gbem_2250).
  Alternative to steps 1-3: Pyruvate => Acetyl-CoA. Pyruvate + CoA + NAD+ <=> Acetyl-CoA + CO2 + NADH + H+ (R00209, EC 1.2.1.104). Catalysed by pyruvate dehydrogenase E1 component subunit alpha: bkdA, pdhA; pyruvate dehydrogenase E1 component subunit beta: bkdB, pdhB; dihydrolipoyl dehydrogenase: lpdA-1 (Gbem_0706); pyruvate dehydrogenase E2 component (dihydrolipoyllysine-residue acetyltransferase): bkdF, aceF. Alternatively: 2 Reduced ferredoxin + Acetyl-CoA + CO2 + 2 H+ <=> 2 Oxidized ferredoxin + Pyruvate + CoA (R01196, EC 1.2.7.1). Catalysed by pyruvate-ferredoxin/flavodoxin oxidoreductase: por-1 (Gbem_0209), por-2 (Gbem_4034). Alternatively: Pyruvate + CoA + Oxidized flavodoxin <=> Acetyl-CoA + CO2 + Reduced flavodoxin (R10866, EC 1.2.8.1). Catalysed by pyruvate-ferredoxin/flavodoxin oxidoreductase: por-1, por-2.
4) Enzyme N6-(dihydrolipoyl)lysine <=> Enzyme N6-(lipoyl)lysine. Enzyme N6-(dihydrolipoyl)lysine + NAD+ <=> Enzyme N6-(lipoyl)lysine + NADH + H+ (R07618, EC 1.8.1.4). Catalysed by dihydrolipoyl dehydrogenase: lpdA-1.

Lipoic acid biosynthesis, plants and bacteria, octanoyl-ACP => dihydrolipoyl-E2/H (module M00881, complete in this genome)
1) Octanoyl-[acp] => [Lipoyl-carrier protein E2]-N6-octanoyl-L-lysine. Octanoyl-[acp] + Lipoyl-carrier protein E2 <=> [Lipoyl-carrier protein E2]-N6-octanoyl-L-lysine + Acyl-carrier protein (R12427, EC 2.3.1.181). Catalysed by lipoyl(octanoyl) transferase: lipB (Gbem_0707).
2) [Lipoyl-carrier protein E2]-N6-octanoyl-L-lysine => Enzyme N6-(dihydrolipoyl)lysine. [Lipoyl-carrier protein E2]-N6-octanoyl-L-lysine + [Fe-S] cluster scaffold protein carrying a [4Fe-4S]2+ cluster + 2 S-Adenosyl-L-methionine + 2 Reduced [2Fe-2S] ferredoxin + 8 H+ <=> Enzyme N6-(dihydrolipoyl)lysine + [Fe-S] cluster scaffold protein + 2 Hydrogen sulfide + 4 Fe2+ + 2 L-Methionine + 2 5'-Deoxyadenosine + 2 Oxidized [2Fe-2S] ferredoxin (R12423, EC 2.8.1.8). Catalysed by lipoyl synthase: lipA (Gbem_0400).
3) From the substrate of step 1: Octanoyl-[acp] => [Glycine cleavage system H]-N6-octanoyl-L-lysine. Octanoyl-[acp] + Glycine cleavage system H <=> [Glycine cleavage system H]-N6-octanoyl-L-lysine + Acyl-carrier protein (R12428, EC 2.3.1.181). Catalysed by lipoyl(octanoyl) transferase: lipB; lipoyl(octanoyl) transferase: lplA (Gbem_0399).
4) [Glycine cleavage system H]-N6-octanoyl-L-lysine => Dihydrolipoylprotein. [Glycine cleavage system H]-N6-octanoyl-L-lysine + [Fe-S] cluster scaffold protein carrying a [4Fe-4S]2+ cluster + 2 S-Adenosyl-L-methionine + 2 Reduced [2Fe-2S] ferredoxin + 8 H+ <=> Dihydrolipoylprotein + [Fe-S] cluster scaffold protein + 2 Hydrogen sulfide + 4 Fe2+ + 2 L-Methionine + 2 5'-Deoxyadenosine + 2 Oxidized [2Fe-2S] ferredoxin (R12424, EC 2.8.1.8). Catalysed by lipoyl synthase: lipA.

Glycine cleavage system (module M00621, complete in this genome)
1) Glycine + Lipoylprotein <=> [Protein]-S8-aminomethyldihydrolipoyllysine + CO2 (R03425, EC 1.4.4.2). Catalysed by glycine cleavage system P protein (glycine dehydrogenase) subunit 1: gcvP1 (Gbem_0397); glycine cleavage system P protein (glycine dehydrogenase) subunit 2: gcvP2 (Gbem_0398).
2) [Protein]-S8-aminomethyldihydrolipoyllysine + Tetrahydrofolate <=> Dihydrolipoylprotein + 5,10-Methylenetetrahydrofolate + Ammonia (R04125, EC 2.1.2.10). Catalysed by glycine cleavage system T protein (aminomethyltransferase): gcvT (Gbem_0395).
3) Dihydrolipoylprotein <=> Lipoylprotein. Dihydrolipoylprotein + NAD+ <=> Lipoylprotein + NADH + H+ (R03815, EC 1.8.1.4). Catalysed by dihydrolipoyl dehydrogenase: lpdA-1.
4) From the substrate of step 2: Glycine + Tetrahydrofolate => Ammonia + 5,10-Methylenetetrahydrofolate. Glycine + Tetrahydrofolate + NAD+ <=> 5,10-Methylenetetrahydrofolate + Ammonia + CO2 + NADH + H+ (R01221, EC 1.4.1.27). Catalysed by glycine cleavage system P protein (glycine dehydrogenase) subunit 1: gcvP1; glycine cleavage system P protein (glycine dehydrogenase) subunit 2: gcvP2; dihydrolipoyl dehydrogenase: lpdA-1; glycine cleavage system T protein (aminomethyltransferase): gcvT; glycine cleavage system H protein: gcvH (Gbem_0396), larG (Gbem_1563).

Further reactions
  2-Oxoglutarate + Thiamin diphosphate => 3-Carboxy-1-hydroxypropyl-ThPP. 2-Oxoglutarate + Thiamin diphosphate <=> 3-Carboxy-1-hydroxypropyl-ThPP + CO2 (R00621, EC 1.2.4.2). Catalysed by 2-oxoglutarate dehydrogenase E1 component: sucA (Gbem_0704).
  3-Carboxy-1-hydroxypropyl-ThPP + Enzyme N6-(lipoyl)lysine <=> [Dihydrolipoyllysine-residue succinyltransferase] S-succinyldihydrolipoyllysine + Thiamin diphosphate (R03316, EC 1.2.4.2). Catalysed by 2-oxoglutarate dehydrogenase E1 component: sucA.
  [Dihydrolipoyllysine-residue succinyltransferase] S-glutaryldihydrolipoyllysine => Enzyme N6-(dihydrolipoyl)lysine + Glutaryl-CoA. Glutaryl-CoA + Enzyme N6-(dihydrolipoyl)lysine <=> CoA + [Dihydrolipoyllysine-residue succinyltransferase] S-glutaryldihydrolipoyllysine (R02571, EC 2.3.1.61). Catalysed by 2-oxoglutarate dehydrogenase E2 component (dihydrolipoamide succinyltransferase): sucB (Gbem_0705).
  [Dihydrolipoyllysine-residue succinyltransferase] S-succinyldihydrolipoyllysine => Succinyl-CoA + Enzyme N6-(dihydrolipoyl)lysine. Succinyl-CoA + Enzyme N6-(dihydrolipoyl)lysine <=> CoA + [Dihydrolipoyllysine-residue succinyltransferase] S-succinyldihydrolipoyllysine (R02570, EC 2.3.1.61). Catalysed by 2-oxoglutarate dehydrogenase E2 component (dihydrolipoamide succinyltransferase): sucB.

Modules complete in this genome
  Glycine cleavage system (M00621)
  Pyruvate oxidation, pyruvate => acetyl-CoA (M00307)
  Lipoic acid biosynthesis, plants and bacteria, octanoyl-ACP => dihydrolipoyl-E2/H (M00881)
